Ribosome 30S subunit in Cuniculiplasma divulgatum PM4 JCM 30641

Genome GCF_900090055.1 (Thermoplasmatota); 15 of 21 orthologous groups present.

- RpsB, Ribosomal protein S2 (COG0052): CPM_RS02390 (WP_241810772.1, 207 aa)
- RpsC, Ribosomal protein S3 (COG0092): CPM_RS07470 (WP_021790160.1, 220 aa)
- RpsD, Ribosomal protein S4 or related protein (COG0522): CPM_RS07170 (WP_021790103.1, 200 aa)
- RpsE, Ribosomal protein S5 (COG0098): CPM_RS07395 (WP_021790145.1, 220 aa)
- RpsG, Ribosomal protein S7 (COG0049): CPM_RS01210 (WP_021789240.1, 187 aa)
- RpsH, Ribosomal protein S8 (COG0096): CPM_RS07420 (WP_021790150.1, 129 aa)
- RpsI, Ribosomal protein S9 (COG0103): CPM_RS07025 (WP_021790074.1, 134 aa)
- RpsJ, Ribosomal protein S10 (COG0051): CPM_RS06675 (WP_021788884.1, 104 aa)
- RpsK, Ribosomal protein S11 (COG0100): CPM_RS07165 (WP_077076518.1, 127 aa)
- RpsL, Ribosomal protein S12 (COG0048): CPM_RS01205 (WP_021789241.1, 142 aa)
- RpsM, Ribosomal protein S13 (COG0099): CPM_RS07175 (WP_021790104.1, 154 aa)
- RpsN, Ribosomal protein S14 (COG0199): CPM_RS07425 (WP_021790151.1, 53 aa)
- RpsO, Ribosomal protein S15P/S13E (COG0184): CPM_RS06290 (WP_021788965.1, 146 aa)
- RpsQ, Ribosomal protein S17 (COG0186): CPM_RS07450 (WP_021790156.1, 108 aa)
- RpsS, Ribosomal protein S19 (COG0185): CPM_RS07480 (WP_077076537.1, 151 aa)
Not found in this genome: RpsA (COG0539), RpsF (COG0360), RpsP (COG0228), RpsR (COG0238), RpsT (COG0268), RpsU (COG0828)
